L-glutamate biosynthesis via GLT pathway in Hyphopichia burtonii NRRL Y-1933

Class: Amino-acid biosynthesis. Proteins placed by automatic annotation (unreviewed entries).

Sub-pathway: L-glutamate from 2-oxoglutarate and L-glutamine (NAD(+) route)
Step 1 of 1: glutamate synthase (NADH) (EC 1.4.1.14). Genes: HYPBUDRAFT_10998 (A0A1E4RKQ4)
  2 L-glutamate + NAD(+) = L-glutamine + 2-oxoglutarate + NADH + H(+) [RHEA:13753]
